FMN biosynthesis in Allosphingorhabdus lutea

Class: Cofactor biosynthesis. Proteins placed by automatic annotation (unreviewed entries).

Sub-pathway: FMN from riboflavin (ATP route)
Step 1 of 1: riboflavin kinase (EC 2.7.1.26); FAD synthase (EC 2.7.7.2). Genes: LPB140_01935 (A0A1L3J9K0)
  riboflavin + ATP = FMN + ADP + H(+) [RHEA:14357]
  FMN + ATP + H(+) = FAD + diphosphate [RHEA:17237]
